polyisoprenoid biosynthesis

Organism: Beta vulgaris subsp. vulgaris
Source: SugarbeetCyc enzyme list, placed on PMN pathways by enzyme name (computationally predicted pathway/genome database)

Identifier: PWYQT-4449
Pathway class: Cofactor, Carrier, and Vitamin Biosynthesis
Linked pathways: geranyl diphosphate -> geranyl diphosphate biosynthesis; all-trans-nonaprenyl diphosphate -> plastoquinol-9 biosynthesis I

Summary (from the reference record of this pathway):
General Information: Polyisoprenoid alcohols, such as polyisoprenols, are ubiquitous (even though they can be minor components) in membranes of most living organisms from bacteria, plants and mammals. They are hydrophobic linear polymers, consisting of up to twenty isoprene residues or a hundred carbon atoms (or many more in plants especially), linked head-to-tail, with a hydroxy group at one end (α-residue) and a hydrogen atom at the other (ω-end). In, polyprenols the α-residue has a double bond, which distinguishes them from the a dolichols (or dihydropolyprenols) where the double bond in the α-residue is hydroxylated. Polyisoprenoid alcohols are further differentiated by the geometrical configuration of the double bonds into three subgroups: (i) ω-di-trans-poly-cis-α, ω-tri-trans-poly-cis-α (rubber) (both subgroups are represented by the a cis,trans-polyisoprenyl diphosphate branch of this pathway), and ω-all-trans-α (an all-trans-polyisoprenyl diphosphate branch). For many years, it was assumed that polyprenols were only present in bacteria and plants, especially photosynthetic tissues, whereas dolichols were found in mammals or yeasts, but it is now known that dolichols can also occur at low levels in bacteria and plants and polyprenols in animal cells. Within a given species, components of one chain-length may predominate, but other homologues are usually present. The chain length of the main polyisoprenoid alcohols varies from 11 isoprene units in eubacteria, to 16 or 17 in Drosophila, 15 and 16 in yeasts, 19 in hamsters and 20 in pigs and humans. In plants, the range is from 8 to 22 units, but some species of plant have an additional class of polyprenols with up to 5000 units (rubbers [PMID 10803889]). In tissues, polyisoprenoid alcohols can be present in the free form, esterified with acetate or fatty acids, phosphorylated or monoglycosylated phosphorylated (various forms), depending on species and tissue. In Arabidopsis and many other higher plants, one of the most common trans-polyisoprenol is all-trans-nonaprenyl diphosphate, which contains nine isoprene units and is essential in the biosynthesis of plant quinones, such as ubiquinone-9 (UQ-9) and plastoquinone-9 (PQ-9) [PMID 12437513]. Plastoquinone and ubiquinone are known to be major prenylquinones in plants. Plastoquinone is essential for photosynthetic electron transfer in the chloroplast and ubiquinone is essential for respiratory electron transfer in the mitochondrion. Both quinones have the isoprenylated tail in the quinone structure moiety and the length of the prenyl side chain differs between species. Most plants possess nine or 10 units of the isoprenoid side chain of plastoquinone and ubiquinone: Arabidopsis contains PQ-9 and UQ-9. Two polyprenyl diphosphate synthases catalyzing this reaction have been identified in Arabidopsis (SPS1 and SPS2). SPS1 was shown to catalyze the formation of a range of polyprenyl diphosphate products when incubated in the presence of isopentenyl diphosphate and (2E,6E)-farnesyl diphosphate or geranylgeranyl diphosphate [PMID 15653808].

Steps:
1. geranyl diphosphate + 3-methylbut-3-en-1-yl diphosphate => (2E,6E)-farnesyl diphosphate + diphosphate (EC 2.5.1.10; FPPSYN-RXN)
   enzyme: farnesyl diphosphate synthase, encoded by BV8_184270_WPFR, BV4_090750_QOOO
2. (2E,6E)-farnesyl diphosphate + 3-methylbut-3-en-1-yl diphosphate => 2-cis,6-trans,10-trans-geranylgeranyl diphosphate + diphosphate (EC 2.5.1; RXN0-5180)
   no enzyme is linked to this step in the database
3. a di-trans, poly-cis-polyisoprenyl diphosphate + 3-methylbut-3-en-1-yl diphosphate => diphosphate + a di-trans, poly-cis-polyisoprenyl diphosphate (EC 2.5.1; UPPSYN-RXN)
   no enzyme is linked to this step in the database
   follows step 1
4. an all-trans-polyisoprenyl diphosphate + 3-methylbut-3-en-1-yl diphosphate => an all-trans-polyisoprenyl diphosphate + diphosphate (EC 2.5.1; OPPSYN-RXN)
   no enzyme is linked to this step in the database
   follows step 1

Genes (2): BV8_184270_WPFR, BV4_090750_QOOO
